Methane metabolism - Bacillus sp. Y1
KEGG pathway bacq00680
Organism: Bacillus sp. Y1 (Prokaryotes > Bacteria > Bacilli > Bacillus)
The steps and any description are KEGG's general ones. This genome's genes are matched to them by orthology.
Class: Metabolism > Energy metabolism

Formaldehyde assimilation, ribulose monophosphate pathway (module M00345, complete in this genome)
Step 1: D-Ribulose 5-phosphate + Formaldehyde <=> D-arabino-Hex-3-ulose 6-phosphate (R05338, EC 4.1.2.43). Catalysed by 3-hexulose-6-phosphate synthase: hxlA (DOE78_03635).
Step 2: D-arabino-Hex-3-ulose 6-phosphate <=> D-Fructose 6-phosphate (R05339, EC 5.3.1.27). Catalysed by 6-phospho-3-hexuloisomerase: hxlB (DOE78_03630).
Step 3: D-Fructose 6-phosphate => D-Fructose 1,6-bisphosphate. ATP + D-Fructose 6-phosphate <=> ADP + D-Fructose 1,6-bisphosphate (R00756, EC 2.7.1.11). Catalysed by 6-phosphofructokinase 1: DOE78_12745, pfkA (DOE78_18480), pfkA (DOE78_19875).
Step 4: D-Fructose 1,6-bisphosphate <=> D-Glyceraldehyde 3-phosphate. D-Fructose 1,6-bisphosphate <=> Glycerone phosphate + D-Glyceraldehyde 3-phosphate (R01068, EC 4.1.2.13). Catalysed by fructose-bisphosphate aldolase, class II: DOE78_12765, DOE78_23825.

Serine biosynthesis, glycerate-3P => serine (module M00020, partly present)
Step 1: 3-Phospho-D-glycerate => 3-Phosphonooxypyruvate. 3-Phospho-D-glycerate + NAD+ <=> 3-Phosphonooxypyruvate + NADH + H+ (R01513, EC 1.1.1.95). Catalysed by D-3-phosphoglycerate dehydrogenase / 2-oxoglutarate reductase: DOE78_16285, DOE78_24525.
Step 2: 3-Phosphonooxypyruvate => O-Phospho-L-serine. O-Phospho-L-serine + 2-Oxoglutarate <=> 3-Phosphonooxypyruvate + L-Glutamate (R04173, EC 2.6.1.52). Catalysed by phosphoserine aminotransferase: DOE78_05920.
Step 3: O-Phospho-L-serine => L-Serine. Reaction R00582. No gene is listed for this step.

Further reactions
  Glycine => L-Serine. 5,10-Methylenetetrahydrofolate + Glycine + H2O <=> Tetrahydrofolate + L-Serine (R00945, EC 2.1.2.1). Catalysed by glycine hydroxymethyltransferase: DOE78_23740.
  2-Phospho-D-glycerate <=> Phosphoenolpyruvate. 2-Phospho-D-glycerate <=> Phosphoenolpyruvate + H2O (R00658, EC 4.2.1.11). Catalysed by enolase 1/2/3: DOE78_22070.
  Oxaloacetate => (S)-Malate. (S)-Malate + NAD+ <=> Oxaloacetate + NADH + H+ (R00342, EC 1.1.1.37). Catalysed by malate dehydrogenase: mdh (DOE78_18445).
  Acetate <=> Acetyl phosphate. ATP + Acetate <=> ADP + Acetyl phosphate (R00315, EC 2.7.2.1). Catalysed by acetate kinase: DOE78_18595.
  Acetyl phosphate <=> Acetyl-CoA. Acetyl-CoA + Orthophosphate <=> CoA + Acetyl phosphate (R00230, EC 2.3.1.8). Catalysed by phosphate acetyltransferase: pta (DOE78_23970).
  Acetate <=> Acetyl-CoA. ATP + Acetate + CoA <=> AMP + Diphosphate + Acetyl-CoA (R00235, EC 6.2.1.1). Catalysed by acetyl-CoA synthetase: DOE78_18645, DOE78_19170.
  (2R)-3-Sulfolactate => 3-Sulfopyruvate. (2R)-3-Sulfolactate + NAD+ <=> 3-Sulfopyruvate + NADH + H+ (R07136, EC 1.1.1.37). Catalysed by malate dehydrogenase: mdh.
  D-Fructose 1,6-bisphosphate => D-Fructose 6-phosphate. D-Fructose 1,6-bisphosphate + H2O <=> D-Fructose 6-phosphate + Orthophosphate (R00762, EC 3.1.3.11). Catalysed by fructose-1,6-bisphosphatase III: DOE78_13990.
  L-Serine => 5,10-Methylenetetrahydromethanopterin. L-Serine + 5,6,7,8-Tetrahydromethanopterin <=> 5,10-Methylenetetrahydromethanopterin + Glycine + H2O (R09099, EC 2.1.2.1). Catalysed by glycine hydroxymethyltransferase: DOE78_23740.
  2-Phospho-D-glycerate <=> 3-Phospho-D-glycerate (R01518, EC 5.4.2.11, 5.4.2.12). Catalysed by 2,3-bisphosphoglycerate-dependent phosphoglycerate mutase: DOE78_09505, DOE78_12435; 2,3-bisphosphoglycerate-independent phosphoglycerate mutase: DOE78_22075.
  Acetyl-CoA => Pyruvate. 2 Reduced ferredoxin + Acetyl-CoA + CO2 + 2 H+ <=> 2 Oxidized ferredoxin + Pyruvate + CoA (R01196, EC 1.2.7.1). Catalysed by pyruvate ferredoxin oxidoreductase alpha subunit: DOE78_06990; pyruvate ferredoxin oxidoreductase gamma subunit: DOE78_06985.
  Formaldehyde => Formate. Formaldehyde + NAD+ + H2O <=> Formate + NADH + H+ (R00604, EC 1.2.1.46). Catalysed by glutathione-independent formaldehyde dehydrogenase: fdhA (DOE78_11715).
  S-(Hydroxymethyl)glutathione => S-Formylglutathione. S-(Hydroxymethyl)glutathione + NAD+ <=> S-Formylglutathione + NADH + H+ (R06983, EC 1.1.1.284). Catalysed by S-(hydroxymethyl)glutathione dehydrogenase / alcohol dehydrogenase: DOE78_06870, DOE78_21720.

Modules complete in this genome
  Formaldehyde assimilation, ribulose monophosphate pathway (M00345)
